Organism: Cicer arietinum ICC4958
Source: Carietinum_icc4958Cyc enzyme list, placed on PMN pathways by enzyme name (computationally predicted pathway/genome database)

Steps:
1. glycerone phosphate + NAD(P)H + H+ => sn-glycerol 3-phosphate + NAD(P)+ (EC 1.1.1.94)
   no enzyme is linked to this step in the database
2. an acyl-[acyl-carrier protein] + sn-glycerol 3-phosphate => a 2-lysophosphatidate + a soluble [acyl-carrier protein] (EC 2.3.1.15)
   enzyme: acyl-acp:sn-glycerol-3-phosphate 1-O-acyltransferase, encoded by Ca_23420, Ca_24783, Ca_14952, Ca_01654, Ca_28407, Ca_02868, Ca_02993, Ca_03003, Ca_03693, Ca_09813, Ca_22364, Ca_22365, Ca_12583
3. a 2-lysophosphatidate + an acyl-[acyl-carrier protein] => a phosphatidate + a soluble [acyl-carrier protein] (EC 2.3.1.51)
   no enzyme is linked to this step in the database
4. CTP + a phosphatidate + H+ => a CDP-diacylglycerol + diphosphate (EC 2.7.7.41)
   enzyme: CTP:phosphatidate cytidyltransferase, encoded by Ca_13132, Ca_02210, Ca_16448, Ca_22132
5. a CDP-diacylglycerol + sn-glycerol 3-phosphate => CMP + a phosphatidylglycerophosphate + H+ (EC 2.7.8.5)
   enzyme: phosphatidylglycerophosphate synthase, encoded by Ca_05976, Ca_02038
6. a phosphatidylglycerophosphate + H2O => a phosphatidylglycerol + phosphate (EC 3.1.3.27)
   enzyme: phosphatidylglycerophosphatase, encoded by Ca_13565, Ca_28480

Genes (21): Ca_23420, Ca_24783, Ca_14952, Ca_01654, Ca_28407, Ca_02868, Ca_02993, Ca_03003, Ca_03693, Ca_09813, Ca_22364, Ca_22365, Ca_12583, Ca_13132, Ca_02210, Ca_16448, Ca_22132, Ca_05976, Ca_02038, Ca_13565, Ca_28480

Pathway name: phosphatidylglycerol biosynthesis I (plastidic)

Identifier: PWY4FS-7
Pathway class: Phosphatidylglycerol Biosynthesis
Sub-pathways: CDP-diacylglycerol biosynthesis II
Evidence in the reference record: computational

Summary (from the reference record of this pathway):
This pathway occurs in the plastid. Plastid envelop and thylakoid membranes are predominated by glycolipids. Phosphatidylglycerol is the the only phospholipid found in chloroplast thylakoids, and is critical for the structural and functional integrity of the thylakoid membranes. In this pathway, phosphatidylglycerol is assembled de novo from the newly synthesized fatty acids (acyl-ACPs) within the plastid. It is also referred as the prokaryotic pathway. In Arabidopsis, this pathway accounts for about 85% of phosphatidylglycerol in the plastid.
